NADH dehydrogenase in Microvirgula aerodenitrificans BE2.4

Genome GCF_003051865.1 (Betaproteobacteria); 14 of 15 orthologous groups present.

- NuoB, NADH:ubiquinone oxidoreductase 20 kD subunit (chain B) or related Fe-S oxidoreductase (COG0377; EC 7.1.1.2): DAI18_RS03955 (WP_028498012.1, 158 aa)
  a ubiquinone + NADH + 5 H(+)(in) = a ubiquinol + NAD(+) + 4 H(+)(out)
- NuoD, NADH:ubiquinone oxidoreductase 49 kD subunit (chain D) (COG0649; EC 7.1.1.2): DAI18_RS03945 (WP_028498010.1, 417 aa)
  a ubiquinone + NADH + 5 H(+)(in) = a ubiquinol + NAD(+) + 4 H(+)(out)
- NuoK, NADH:ubiquinone oxidoreductase subunit 11 or 4L (chain K) (COG0713; EC 7.1.1.2): DAI18_RS03910 (WP_028498003.1, 101 aa)
  a ubiquinone + NADH + 5 H(+)(in) = a ubiquinol + NAD(+) + 4 H(+)(out)
- NuoA, NADH:ubiquinone oxidoreductase subunit 3 (chain A) (COG0838; EC 7.1.1.2): DAI18_RS03960 (WP_028498013.1, 118 aa)
  a ubiquinone + NADH + 5 H(+)(in) = a ubiquinol + NAD(+) + 4 H(+)(out)
- NuoJ, NADH:ubiquinone oxidoreductase subunit 6 (chain J) (COG0839; EC 7.1.1.2): DAI18_RS03915 (WP_028498004.1, 212 aa)
  a ubiquinone + NADH + 5 H(+)(in) = a ubiquinol + NAD(+) + 4 H(+)(out)
- NuoC, NADH:ubiquinone oxidoreductase 27 kD subunit (chain C) (COG0852; EC 7.1.1.2): DAI18_RS03950 (WP_028498011.1, 195 aa)
  a ubiquinone + NADH + 5 H(+)(in) = a ubiquinol + NAD(+) + 4 H(+)(out)
- NuoH, NADH:ubiquinone oxidoreductase subunit 1 (chain H) (COG1005; EC 7.1.1.2): DAI18_RS03925 (WP_051528632.1, 348 aa)
  a ubiquinone + NADH + 5 H(+)(in) = a ubiquinol + NAD(+) + 4 H(+)(out)
- NuoN, NADH:ubiquinone oxidoreductase subunit 2 (chain N) (COG1007; EC 7.1.1.2): DAI18_RS03895 (WP_028498000.1, 487 aa)
  a ubiquinone + NADH + 5 H(+)(in) = a ubiquinol + NAD(+) + 4 H(+)(out)
- NuoM, NADH:ubiquinone oxidoreductase subunit 4 (chain M) (COG1008; EC 7.1.1.2): DAI18_RS03900 (WP_028498001.1, 499 aa)
  a ubiquinone + NADH + 5 H(+)(in) = a ubiquinol + NAD(+) + 4 H(+)(out)
- NuoL, Membrane H+-translocase/NADH:ubiquinone oxidoreductase subunit 5 (chain L)/Multisubunit Na+/H+ antiporter, MnhA subunit (COG1009; EC 7.1.1.2): DAI18_RS03905 (WP_107888784.1, 672 aa), DAI18_RS14395 (WP_107889754.1, 956 aa)
  a ubiquinone + NADH + 5 H(+)(in) = a ubiquinol + NAD(+) + 4 H(+)(out)
- NuoG, NADH dehydrogenase/NADH:ubiquinone oxidoreductase 75 kD subunit (chain G) (COG1034; EC 7.1.1.2): DAI18_RS03930 (WP_107888785.1, 780 aa)
  a ubiquinone + NADH + 5 H(+)(in) = a ubiquinol + NAD(+) + 4 H(+)(out)
- NuoI, Formate hydrogenlyase subunit 6/NADH:ubiquinone oxidoreductase 23 kD subunit (chain I) (COG1143; EC 7.1.1.2): DAI18_RS03920 (WP_028498005.1, 160 aa), DAI18_RS05070 (WP_028498456.1, 83 aa)
  a ubiquinone + NADH + 5 H(+)(in) = a ubiquinol + NAD(+) + 4 H(+)(out)
- NuoF, NADH:ubiquinone oxidoreductase, NADH-binding 51 kD subunit (chain F) (COG1894; EC 7.1.1.2): DAI18_RS03935 (WP_028498008.1, 431 aa)
  a ubiquinone + NADH + 5 H(+)(in) = a ubiquinol + NAD(+) + 4 H(+)(out)
- NuoE, NADH:ubiquinone oxidoreductase 24 kD subunit (chain E) (COG1905; EC 7.1.1.2): DAI18_RS03940 (WP_028498009.1, 166 aa)
  a ubiquinone + NADH + 5 H(+)(in) = a ubiquinol + NAD(+) + 4 H(+)(out)
Not found in this genome: NDUFA12 (COG3761)
